Xylene degradation - Natrinema thermotolerans
KEGG pathway hjt00622
Organism: Natrinema thermotolerans (Prokaryotes > Archaea > Methanobacteriota > Natrinema)
Projected from a reference pathway through KEGG orthologs, so not all of it need apply to this organism.
Class: Metabolism > Xenobiotics biodegradation and metabolism

[Reactions]
4-Methylcatechol => 2-Hydroxy-5-methyl-cis,cis-muconic semialdehyde. 4-Methylcatechol + Oxygen <=> 2-Hydroxy-5-methyl-cis,cis-muconic semialdehyde (R05295, EC 1.13.11.2). Catalysed by catechol 2,3-dioxygenase: DVR14_05915.
2,3-Dihydroxytoluene => 2-Hydroxy-6-keto-2,4-heptadienoate. 2,3-Dihydroxytoluene + Oxygen <=> 2-Hydroxy-6-keto-2,4-heptadienoate (R04089, EC 1.13.11.2). Catalysed by catechol 2,3-dioxygenase: DVR14_05915.
